Histidine biosynthesis in Desulfosporosinus orientis DSM 765

Genome GCF_000235605.1 (Clostridia); 10 of 11 orthologous groups present.

- PrsA, Phosphoribosylpyrophosphate synthetase (COG0462; EC 2.7.6.1): DESOR_RS00280 (WP_014182646.1, 313 aa)
- HisG, ATP phosphoribosyltransferase (COG0040; EC 2.4.2.17): DESOR_RS03590 (WP_014183247.1, 225 aa)
- HisI2, Phosphoribosyl-ATP pyrophosphohydrolase (COG0140; EC 3.6.1.31): DESOR_RS03625 (WP_014183254.1, 223 aa)
- HisI1, Phosphoribosyl-AMP cyclohydrolase (COG0139; EC 3.5.4.19): DESOR_RS03625 (WP_014183254.1, 223 aa)
- HisA, Phosphoribosylformimino-5-aminoimidazole carboxamide ribonucleotide (ProFAR) isomerase (COG0106; EC 5.3.1.16): DESOR_RS03615 (WP_014183252.1, 248 aa)
- HisF, Imidazole glycerol-phosphate, synthase subunit (COG0107; EC 4.3.2.10): DESOR_RS03620 (WP_014183253.1, 254 aa)
- HisH, Imidazole glycerol-phosphate synthase, glutamine amidotransferase subunit (COG0118; EC 4.3.2.10): DESOR_RS03610 (WP_014183251.1, 209 aa)
- HisB2, Imidazole glycerol-phosphate dehydratase (COG0131; EC 4.2.1.19): DESOR_RS03605 (WP_014183250.1, 194 aa)
- HIS2, Histidinol phosphatase, PHP family (COG1387; EC 3.1.3.15): DESOR_RS15745 (WP_014185570.1, 245 aa), DESOR_RS19210 (WP_014186250.1, 255 aa), DESOR_RS20160 (WP_014186437.1, 87 aa), DESOR_RS23285 (WP_014187050.1, 253 aa)
- HisD, Histidinol dehydrogenase (COG0141; EC 1.1.1.23): DESOR_RS03595 (WP_014183248.1, 426 aa)
Not found in this genome: HisB1/GmhB (COG0241)
